EMBL GEMs Rickettsia buchneri ISO7: Oxidative Phosphorylation
Organism: Rickettsia buchneri ISO7
7 reactions and 12 genes.
The model file names no subsystems; reactions are grouped by the subsystem or pathway that their identifiers have in BiGG, VMH, KEGG or MetaCyc, so a group may be only a fragment of its pathway.

1. CYO1b
   0.5 O2 + 2 Ferrocytochrome c C42H53FeN8O6S2 -> H2O + 2 Ferricytochrome c  (cytosol)
   Genes: WP_008579784.1 and WP_008579786.1 and WP_008580370.1 and WP_008580704.1

2. Cytochrome oxidase bd (ubiquinol-8: 2 protons) (periplasm)
   2 H+ [cytosol] + 0.5 O2 [cytosol] + Ubiquinol-8 [cytosol] -> H2O [cytosol] + Ubiquinone-8 [cytosol] + 2 H+ [periplasm]
   Genes: WP_008580356.1 and WP_008580357.1

3. NADH dehydrogenase (ubiquinone-8 )
   H+ + NADH + Ubiquinone-8 -> NAD+ + Ubiquinol-8  (cytosol)
   Genes: WP_008580174.1

4. NAD transhydrogenase, EC 1.6.1.3
   NAD+ + NADPH -> NADH + NADP+  (cytosol)
   Genes: WP_008579548.1 and WP_008581045.1

5. NAD(P) transhydrogenase, EC 1.6.1.1
   NADH [cytosol] + NADP+ [cytosol] + 2 H+ [extracellular space] -> 2 H+ [cytosol] + NAD+ [cytosol] + NADPH [cytosol]
   Genes: WP_008579548.1 and WP_008581045.1

6. NAD(P) transhydrogenase (periplasm), EC 1.6.1.1
   NADH [cytosol] + NADP+ [cytosol] + 2 H+ [periplasm] -> 2 H+ [cytosol] + NAD+ [cytosol] + NADPH [cytosol]
   Genes: WP_008579548.1 and WP_008581045.1

7. Thioredoxin reductase (NADPH), EC 1.8.1.9
   H+ + NADPH + Oxidized thioredoxin -> NADP+ + Reduced thioredoxin  (cytosol)
   Genes: WP_008580168.1 or WP_037213861.1 or (WP_008579204.1 and WP_008580168.1)